Reactions with no subsystem in Aliivibrio finisterrensis (part 1 of 2)
Subsystem of Aliivibrio_finisterrensis_MAG_01_testmultiplegenomes (TheMEMOLab/SalmonMicrobialGenomeAtlas_SMGA), a genome-scale metabolic model of Aliivibrio finisterrensis. It holds 220 reactions and 119 genes.

- H2O + Adenosine 3',5'-bisphosphate → Phosphate + AMP in the cytosol. Adenosine 3 5 bisphosphate 3 phosphohydrolase (EC 3.1.3.7), encoded by Aliivibrio_finisterrensis_MAG_01__testmultiplegenomes.RAST.CDS.670.
- Pyruvate + CTP → H+ + Phosphoenolpyruvate + CDP in the cytosol. CTP pyruvate 2 O phosphotransferase (EC 2.7.1.40), encoded by Aliivibrio_finisterrensis_MAG_01__testmultiplegenomes.RAST.CDS.1363.
- Pyruvate + UTP → H+ + UDP + Phosphoenolpyruvate in the cytosol. UTP pyruvate 2 O phosphotransferase (EC 2.7.1.40), encoded by Aliivibrio_finisterrensis_MAG_01__testmultiplegenomes.RAST.CDS.1363.
- NAD+ + D-Mannitol 1-phosphate ⇌ H+ + NADH + D-Fructose 6-phosphate in the cytosol. D Mannitol 1 phosphate NAD plus 5 oxidoreductase (EC 1.1.1.17), encoded by Aliivibrio_finisterrensis_MAG_01__testmultiplegenomes.RAST.CDS.72.
- D-Glucose 6-phosphate ⇌ D-Fructose 6-phosphate in the cytosol. D glucose 6 phosphate aldose ketose isomerase (EC 5.3.1.9), encoded by Aliivibrio_finisterrensis_MAG_01__testmultiplegenomes.RAST.CDS.1377.
- H2O + 6-Phospho-beta-D-glucosyl-(1,4)-D-glucose → D-Glucose 6-phosphate + D-Glucose in the cytosol. 6 phospho beta D glucosyl 1 4 D glucose 6 phosphoglucohydrolase (EC 3.2.1.86), encoded by Aliivibrio_finisterrensis_MAG_01__testmultiplegenomes.RAST.CDS.629.
- H2O + Arbutin 6-phosphate ⇌ D-Glucose 6-phosphate + Hydroquinone in the cytosol. Arbutin 6 phosphate glucohydrolase (EC 3.2.1.86), encoded by Aliivibrio_finisterrensis_MAG_01__testmultiplegenomes.RAST.CDS.629.
- H2O + Lactose ⇌ D-Glucose + D-Galactose in the cytosol. Lactose galactohydrolase (EC 3.2.1.108, 3.2.1.23), encoded by Aliivibrio_finisterrensis_MAG_01__testmultiplegenomes.RAST.CDS.1316.
- NAD+ + Dihydrolipoamide ⇌ H+ + NADH + Lipoamide in the cytosol. Dihydrolipoamide NAD plus oxidoreductase (EC 1.8.1.4), encoded by (Aliivibrio_finisterrensis_MAG_01__testmultiplegenomes.RAST.CDS.18 or Aliivibrio_finisterrensis_MAG_01__testmultiplegenomes.RAST.CDS.49) or Aliivibrio_finisterrensis_MAG_01__testmultiplegenomes.RAST.CDS.1218.
- NAD+ + 3-Hydroxy-2-methylpropanoate ⇌ H+ + NADH + 2-Methyl-3-oxopropanoate in the cytosol. 3 Hydroxy 2 methylpropanoate NAD plus oxidoreductase (EC 1.1.1.31), encoded by Aliivibrio_finisterrensis_MAG_01__testmultiplegenomes.RAST.CDS.248 or Aliivibrio_finisterrensis_MAG_01__testmultiplegenomes.RAST.CDS.783.
- O-Succinylbenzoyl-CoA → CoA + 1,4-Dihydroxy-2-naphthoate in the cytosol. O Succinylbenzoyl CoA 1 4 dihydroxy 2 naphthoate lyase (EC 4.1.3.36), encoded by Aliivibrio_finisterrensis_MAG_01__testmultiplegenomes.RAST.CDS.274.
- Hydroxy ethyl Thiamin diphosphate + 2-Oxobutanoate ⇌ Thiamine diphosphate + (S)-2-Aceto-2-hydroxybutanoate in the cytosol. S 2 Aceto 2 hydroxybutanoate pyruvate lyase carboxylating (EC 2.2.1.6), encoded by Aliivibrio_finisterrensis_MAG_01__testmultiplegenomes.RAST.CDS.1368 and Aliivibrio_finisterrensis_MAG_01__testmultiplegenomes.RAST.CDS.1367.
- 40.1102 ATP + 35.5403 H2O + 0.00280616 Thiamine diphosphate + 0.00280616 Riboflavin + 0.00280616 NAD+ + 0.00280616 Fe2+ + 0.00280616 Iron (Fe3+) + 0.00280616 NADP+ + 0.00280616 Reduced glutathione + 0.00280616 CoA + 0.0908319 UTP + 0.00280616 FMN + 0.00280616 FAD + 0.00280616 Pyridoxal 5'-phosphate + 0.127801 L-Methionine + 0.00280616 S-Adenosyl-L-methionine + 0.219088 L-Glutamine + 0.219088 L-Glutamate + 0.427934 L-Alanine + 0.00280616 Protoheme + 0.135407 GTP + 0.200831 L-Aspartate + 0.50987 Glycine + 0.00280616 UDP-N-acetyl-D-glucosamine + 0.285438 L-Lysine + 0.0841036 CTP + 0.00280616 Sulfate + 0.246697 L-Arginine + 0.200831 L-Asparagine + 0.179456 L-Serine + 0.120677 L-Tyrosine + 0.0761465 L-Cysteine + 0.00280616 5,6,7,8-Tetrahydrofolate + 0.00280616 10-Formyltetrahydrofolate + 0.00280616 5-Methyltetrahydrofolate + 0.0192589 DATP + 0.352233 L-Valine + 0.184355 L-Proline + 0.211073 L-Threonine + 0.00280616 Adenosylcobalamin + 0.0127858 DGTP + 0.0192589 DTTP + 0.0127858 DCTP + 0.00280616 Siroheme + 0.0250106 Undecaprenyl diphosphate + 0.00280616 Zinc + 0.375389 L-Leucine + 0.241799 L-Isoleucine + 0.0792636 L-Histidine + 0.154519 L-Phenylalanine + 0.00280616 ACP + 0.00280616 Calcium + 0.00280616 Copper + 0.00280616 Potassium + 0.00280616 Manganese + 0.00280616 Spermidine + 0.0472019 L-Tryptophan + 0.00280616 Putrescine + 0.00280616 Chloride + 0.00280616 Co2+ + 0.00280616 Menaquinone 8 + 0.00280616 2-Demethylmenaquinone 8 + 0.0250106 Core oligosaccharide lipid A + 0.00280616 Magnesium + 0.00280616 Ubiquinone-8 + 0.0311453 Phosphatidylglycerol (dioctadecanoyl, n-C18:0) + 0.0311453 Phosphatidylethanolamine (dioctadecanoyl, n-C18:0) + 0.00280616 Biotin + 0.0250106 PGP + 0.0311453 Cardiolipin (tetraoctadecanoyl, n-C18:0) + proteinsynth + dnarep + rnatrans → 40 H+ + 40 ADP + 39.9972 Phosphate + Biomass: total + 0.484607 Diphosphate + 0.00280616 5,6-Dimethylbenzimidazole + 0.00280616 Cobinamide + 0.00280616 Apoprotein + 0.0250106 PGPm1 in the cytosol. GramNegativeBiomass auto biomass, no gene assigned.
- Undecaprenyl-diphospho-N-acetylmuramoyl-(N-acetylglucosamine)-L-ala-D-glu-meso-2,6-diaminopimeloyl-D-ala-D-ala + PGPm1 ⇌ Undecaprenyl diphosphate + PGP in the cytosol. Peptidoglycan subunit synthesis, encoded by Aliivibrio_finisterrensis_MAG_01__testmultiplegenomes.RAST.CDS.1396 or Aliivibrio_finisterrensis_MAG_01__testmultiplegenomes.RAST.CDS.46 or Aliivibrio_finisterrensis_MAG_01__testmultiplegenomes.RAST.CDS.1202.
- ATP + H2O + Selenomethionine → H+ + Phosphate + Diphosphate + Se-Adenosylselenomethionine in the cytosol. ATP L selenomethione S adenosyltransferase (EC 2.5.1.6), encoded by Aliivibrio_finisterrensis_MAG_01__testmultiplegenomes.RAST.CDS.939.
- Isopentenyl diphosphate + All trans Pentaprenyl diphosphate → H+ + Diphosphate + All trans Hexaprenyl diphosphate in the cytosol. R05613 (EC 2.5.1.-, 2.5.1.33), encoded by Aliivibrio_finisterrensis_MAG_01__testmultiplegenomes.RAST.CDS.610.
- Isopentenyl diphosphate + All trans Hexaprenyl diphosphate → H+ + Diphosphate + All-trans-Heptaprenyl diphosphate in the cytosol. R05612 (EC 2.5.1.-, 2.5.1.30), encoded by Aliivibrio_finisterrensis_MAG_01__testmultiplegenomes.RAST.CDS.610.
- NADH + 2 O2 + 2 Nitric oxide → H+ + NAD+ + 2 Nitrate in the cytosol. nitric oxide NADPH2 oxygen oxidoreductase (EC 1.14.12.17), encoded by Aliivibrio_finisterrensis_MAG_01__testmultiplegenomes.RAST.CDS.114.
- NADPH + 2 O2 + 2 Nitric oxide → H+ + NADP+ + 2 Nitrate in the cytosol. nitric oxide NADPH2 oxygen oxidoreductase (EC 1.14.12.17), encoded by Aliivibrio_finisterrensis_MAG_01__testmultiplegenomes.RAST.CDS.114.
- H2O + 5-Hydroxyisourate → H+ + CO2 + alltn_R in the cytosol. R06063, encoded by unknown gene.
- H2O + 5-Hydroxyisourate → H+ + CO2 + Allantoin in the cytosol. R06064, encoded by unknown gene.
- ATP + CoA + Fatty acid (Iso-C14:0) → Diphosphate + AMP + itdcoa in the cytosol. FACOAL140ISO (EC 6.2.1.3), encoded by Aliivibrio_finisterrensis_MAG_01__testmultiplegenomes.RAST.CDS.1524 or Aliivibrio_finisterrensis_MAG_01__testmultiplegenomes.RAST.CDS.644 or Aliivibrio_finisterrensis_MAG_01__testmultiplegenomes.RAST.CDS.1369 or Aliivibrio_finisterrensis_MAG_01__testmultiplegenomes.RAST.CDS.1361.
- Glycerol 3-phosphate + itdcoa → CoA + 1itdecg3p in the cytosol. isotetradecanoyl glycerol 3 phosphate O acyltransferase (EC 2.3.1.15), encoded by Aliivibrio_finisterrensis_MAG_01__testmultiplegenomes.RAST.CDS.1149.
- ATP + CoA + Fatty acid (Anteiso-C15:0) → Diphosphate + AMP + aipdcoa in the cytosol. FACOAL150anteiso (EC 6.2.1.3), encoded by Aliivibrio_finisterrensis_MAG_01__testmultiplegenomes.RAST.CDS.644 or Aliivibrio_finisterrensis_MAG_01__testmultiplegenomes.RAST.CDS.1369 or Aliivibrio_finisterrensis_MAG_01__testmultiplegenomes.RAST.CDS.1524 or Aliivibrio_finisterrensis_MAG_01__testmultiplegenomes.RAST.CDS.1361.
- Glycerol 3-phosphate + aipdcoa → CoA + 1aipdecg3p in the cytosol. anteisopentadecanoyl glycerol 3 phosphate O acyltransferase (EC 2.3.1.15), encoded by Aliivibrio_finisterrensis_MAG_01__testmultiplegenomes.RAST.CDS.1149.
- ATP + CoA + Fatty acid (Iso-C15:0) → Diphosphate + AMP + ipdcoa in the cytosol. FACOAL150ISO (EC 6.2.1.3), encoded by Aliivibrio_finisterrensis_MAG_01__testmultiplegenomes.RAST.CDS.1361 or Aliivibrio_finisterrensis_MAG_01__testmultiplegenomes.RAST.CDS.1524 or Aliivibrio_finisterrensis_MAG_01__testmultiplegenomes.RAST.CDS.1369 or Aliivibrio_finisterrensis_MAG_01__testmultiplegenomes.RAST.CDS.644.
- Glycerol 3-phosphate + ipdcoa → CoA + 1ipdecg3p in the cytosol. isopentadecanoyl glycerol 3 phosphate O acyltransferase (EC 2.3.1.15), encoded by Aliivibrio_finisterrensis_MAG_01__testmultiplegenomes.RAST.CDS.1149.
- ATP + CoA + Fatty acid (iso-C16:0) → Diphosphate + AMP + ihdcoa in the cytosol. FACOAL160ISO (EC 6.2.1.3), encoded by Aliivibrio_finisterrensis_MAG_01__testmultiplegenomes.RAST.CDS.1361 or Aliivibrio_finisterrensis_MAG_01__testmultiplegenomes.RAST.CDS.1369 or Aliivibrio_finisterrensis_MAG_01__testmultiplegenomes.RAST.CDS.644 or Aliivibrio_finisterrensis_MAG_01__testmultiplegenomes.RAST.CDS.1524.
- Glycerol 3-phosphate + ihdcoa → CoA + 1ihdecg3p in the cytosol. isohexadecanoyl glycerol 3 phosphate O acyltransferase (EC 2.3.1.15), encoded by Aliivibrio_finisterrensis_MAG_01__testmultiplegenomes.RAST.CDS.1149.
- ATP + CoA + Fatty acid (Anteiso-C17:0) → Diphosphate + AMP + aihpdcoa in the cytosol. FACOAL170anteiso (EC 6.2.1.3), encoded by Aliivibrio_finisterrensis_MAG_01__testmultiplegenomes.RAST.CDS.1361 or Aliivibrio_finisterrensis_MAG_01__testmultiplegenomes.RAST.CDS.644 or Aliivibrio_finisterrensis_MAG_01__testmultiplegenomes.RAST.CDS.1369 or Aliivibrio_finisterrensis_MAG_01__testmultiplegenomes.RAST.CDS.1524.
- Glycerol 3-phosphate + aihpdcoa → CoA + 1aihpdecg3p in the cytosol. anteisoheptadecanoyl glycerol 3 phosphate O acyltransferase (EC 2.3.1.15), encoded by Aliivibrio_finisterrensis_MAG_01__testmultiplegenomes.RAST.CDS.1149.
- ATP + CoA + Fatty acid (Iso-C17:0) → Diphosphate + AMP + ihpdcoa in the cytosol. FACOAL170ISO (EC 6.2.1.3), encoded by Aliivibrio_finisterrensis_MAG_01__testmultiplegenomes.RAST.CDS.1524 or Aliivibrio_finisterrensis_MAG_01__testmultiplegenomes.RAST.CDS.1369 or Aliivibrio_finisterrensis_MAG_01__testmultiplegenomes.RAST.CDS.644 or Aliivibrio_finisterrensis_MAG_01__testmultiplegenomes.RAST.CDS.1361.
- Glycerol 3-phosphate + ihpdcoa → CoA + 1ihpdecg3p in the cytosol. isoheptadecanoyl glycerol 3 phosphate O acyltransferase (EC 2.3.1.15), encoded by Aliivibrio_finisterrensis_MAG_01__testmultiplegenomes.RAST.CDS.1149.
- H+ + NADH + 2-C-methyl-D-erythritol 2,4-cyclodiphosphate → H2O + NAD+ + 1-hydroxy-2-methyl-2-(E)-butenyl 4-diphosphate in the cytosol. 2C methyl D erythritol 2 4 cyclodiphosphate dehydratase, encoded by unknown gene.
- 4-methyl-3-hydroxy-hexanoyl-ACP ⇌ H2O + 4mthex2eACP in the cytosol. 4 methyl 3 hydroxy hexanoyl ACP hydro lyase (EC 4.2.1.0), encoded by Aliivibrio_finisterrensis_MAG_01__testmultiplegenomes.RAST.CDS.821.
- 10m3hddcaACP ⇌ H2O + 10mtddec2eACP in the cytosol. 10 methyl 3 hydroxy dodecanoyl ACP hydro lyase (EC 4.2.1.0), encoded by Aliivibrio_finisterrensis_MAG_01__testmultiplegenomes.RAST.CDS.821.
- 14m3hpalmACP ⇌ H2O + 14mtpalm2eACP in the cytosol. 14 methyl 3 hydroxy hexa decanoyl ACP hydro lyase (EC 4.2.1.0), encoded by Aliivibrio_finisterrensis_MAG_01__testmultiplegenomes.RAST.CDS.821.
- 5m3hhexACP ⇌ H2O + 5mthex2eACP in the cytosol. 5 methyl 3 hydroxy hexanoyl ACP hydro lyase (EC 4.2.1.0), encoded by Aliivibrio_finisterrensis_MAG_01__testmultiplegenomes.RAST.CDS.821.
- 7m3hocACP ⇌ H2O + 7mtoct2eACP in the cytosol. 7 methyl 3 hydroxy octanoyl ACP hydro lyase (EC 4.2.1.0), encoded by Aliivibrio_finisterrensis_MAG_01__testmultiplegenomes.RAST.CDS.821.
- 11m3hddcaACP ⇌ H2O + 11mtddec2eACP in the cytosol. 11 methyl 3 hydroxy dodecanoyl ACP hydro lyase (EC 4.2.1.0), encoded by Aliivibrio_finisterrensis_MAG_01__testmultiplegenomes.RAST.CDS.821.
- 15m3hpalmACP ⇌ H2O + 15mtpalm2eACP in the cytosol. 15 methyl 3 hydroxy hexa decanoyl ACP hydro lyase (EC 4.2.1.0), encoded by Aliivibrio_finisterrensis_MAG_01__testmultiplegenomes.RAST.CDS.821.
- Palmitoyl-ACP (n-C16:0ACP) + Malonyl-[acyl-carrier protein] → CO2 + ACP + 3ooctdecACP in the cytosol. 3 Oxooctodecanoyl ACP malonyl acyl carrier protein C acyltransferase decarboxylating (EC 2.3.1.0), encoded by Aliivibrio_finisterrensis_MAG_01__testmultiplegenomes.RAST.CDS.1588.
- Tetradecanoyl-CoA (n-C14:0CoA) + ACP → CoA + Myristoyl-ACP (n-C14:0ACP) in the cytosol. Acyl carrier protein acetyltransferase, encoded by unknown gene.
- H+ + Myristoyl-ACP (n-C14:0ACP) + 1-tetradecanoyl-sn-glycerol 3-phosphate → ACP + 1,2-ditetradecanoyl-sn-glycerol 3-phosphate in the cytosol. 1 tetradecanoyl sn glycerol 3 phosphate O acyltransferase n C14 0 (EC 2.3.1.51), encoded by Aliivibrio_finisterrensis_MAG_01__testmultiplegenomes.RAST.CDS.338.
- ACP + Dodecanoyl-CoA (n-C12:0CoA) → CoA + Dodecanoyl-ACP (n-C12:0ACP) in the cytosol. Acyl carrier protein acetyltransferase, encoded by unknown gene.
- Glycerol 3-phosphate + Dodecanoyl-ACP (n-C12:0ACP) → ACP + 1-dodecanoyl-sn-glycerol 3-phosphate in the cytosol. glycerol 3 phosphate acyltransferase C12 0 (EC 2.3.1.15), encoded by Aliivibrio_finisterrensis_MAG_01__testmultiplegenomes.RAST.CDS.1149.
- H2O + 1-dodecanoyl-sn-glycerol 3-phosphate ⇌ H+ + Glycerol 3-phosphate + Dodecanoate (n-C12:0) in the cytosol. Lysophospholipase L1 2 acylglycerophosphotidate n C12 0 periplasm (EC 3.1.1.5), encoded by Aliivibrio_finisterrensis_MAG_01__testmultiplegenomes.RAST.CDS.1002.
- H2O + 1-Acyl-sn-glycero-3-phosphoethanolamine (n-C12:0) ⇌ H+ + Dodecanoate (n-C12:0) + Sn-Glycero-3-phosphoethanolamine in the cytosol. Lysophospholipase L1 2 acylglycerophosphoethanolamine n C12 0 periplasm (EC 3.1.1.5), encoded by Aliivibrio_finisterrensis_MAG_01__testmultiplegenomes.RAST.CDS.1002.
- H2O + 1-Acyl-sn-glycero-3-phosphoglycerol (n-C12:0) ⇌ H+ + Glycerophosphoglycerol + Dodecanoate (n-C12:0) in the cytosol. Lysophospholipase L1 2 acylglycerophosphoglycerol n C12 0 periplasm (EC 3.1.1.5), encoded by Aliivibrio_finisterrensis_MAG_01__testmultiplegenomes.RAST.CDS.1002.
- H2O + 2-dodecanoyl-sn-glycerol 3-phosphate ⇌ 2 H+ + Glycerol 3-phosphate + Dodecanoate (n-C12:0) in the cytosol. Lysophospholipase L2 2 acylglycerophosphotidate n C12 0 (EC 3.1.1.5), encoded by Aliivibrio_finisterrensis_MAG_01__testmultiplegenomes.RAST.CDS.1002.
- H2O + 2-Acyl-sn-glycero-3-phosphoethanolamine (n-C12:0) ⇌ H+ + Dodecanoate (n-C12:0) + Sn-Glycero-3-phosphoethanolamine in the cytosol. Lysophospholipase L2 2 acylglycerophosphoethanolamine n C12 0 (EC 3.1.1.5), encoded by Aliivibrio_finisterrensis_MAG_01__testmultiplegenomes.RAST.CDS.1002.
- H2O + 2-Acyl-sn-glycero-3-phosphoglycerol (n-C12:0) ⇌ H+ + Glycerophosphoglycerol + Dodecanoate (n-C12:0) in the cytosol. Lysophospholipase L2 2 acylglycerophosphoglycerol n C12 0 (EC 3.1.1.5), encoded by Aliivibrio_finisterrensis_MAG_01__testmultiplegenomes.RAST.CDS.1002.
- H2O + 1-Acyl-sn-glycero-3-phosphoglycerol (n-C14:0) ⇌ H+ + Tetradecanoate (n-C14:0) + Glycerophosphoglycerol in the cytosol. Lysophospholipase L1 2 acylglycerophosphoglycerol n C14 0 periplasm (EC 3.1.1.5), encoded by Aliivibrio_finisterrensis_MAG_01__testmultiplegenomes.RAST.CDS.1002.
- H2O + 1-Acyl-sn-glycero-3-phosphoglycerol (n-C14:1) ⇌ H+ + Glycerophosphoglycerol + Tetradecenoate (n-C14:1) in the cytosol. Lysophospholipase L1 2 acylglycerophosphoglycerol n C14 1 periplasm (EC 3.1.1.5), encoded by Aliivibrio_finisterrensis_MAG_01__testmultiplegenomes.RAST.CDS.1002.
- H2O + 1-Acyl-sn-glycero-3-phosphoglycerol (n-C16:0) ⇌ H+ + Hexadecanoate (n-C16:0) + Glycerophosphoglycerol in the cytosol. Lysophospholipase L1 2 acylglycerophosphoglycerol n C16 0 periplasm (EC 3.1.1.5), encoded by Aliivibrio_finisterrensis_MAG_01__testmultiplegenomes.RAST.CDS.1002.
- H2O + 1-Acyl-sn-glycero-3-phosphoglycerol (n-C16:1) ⇌ H+ + Glycerophosphoglycerol + Hexadecenoate (n-C16:1) in the cytosol. Lysophospholipase L1 2 acylglycerophosphoglycerol n C16 1 periplasm (EC 3.1.1.5), encoded by Aliivibrio_finisterrensis_MAG_01__testmultiplegenomes.RAST.CDS.1002.
- H2O + 1-Acyl-sn-glycero-3-phosphoglycerol (n-C18:0) ⇌ H+ + Glycerophosphoglycerol + Octadecanoate (n-C18:0) in the cytosol. Lysophospholipase L1 2 acylglycerophosphoglycerol n C18 0 periplasm (EC 3.1.1.5), encoded by Aliivibrio_finisterrensis_MAG_01__testmultiplegenomes.RAST.CDS.1002.
- H2O + 1-Acyl-sn-glycero-3-phosphoglycerol (n-C18:1) ⇌ H+ + Glycerophosphoglycerol + Octadecenoate (n-C18:1) in the cytosol. Lysophospholipase L1 2 acylglycerophosphoglycerol n C18 1 periplasm (EC 3.1.1.5), encoded by Aliivibrio_finisterrensis_MAG_01__testmultiplegenomes.RAST.CDS.1002.
- H2O + 2-Acyl-sn-glycero-3-phosphoglycerol (n-C14:0) ⇌ H+ + Tetradecanoate (n-C14:0) + Glycerophosphoglycerol in the cytosol. Lysophospholipase L2 2 acylglycerophosphoglycerol n C14 0 (EC 3.1.1.5), encoded by Aliivibrio_finisterrensis_MAG_01__testmultiplegenomes.RAST.CDS.1002.
- H2O + 2-Acyl-sn-glycero-3-phosphoglycerol (n-C16:0) ⇌ H+ + Hexadecanoate (n-C16:0) + Glycerophosphoglycerol in the cytosol. Lysophospholipase L2 2 acylglycerophosphoglycerol n C16 0 (EC 3.1.1.5), encoded by Aliivibrio_finisterrensis_MAG_01__testmultiplegenomes.RAST.CDS.1002.
- H2O + 2-Acyl-sn-glycero-3-phosphoglycerol (n-C16:1) ⇌ H+ + Glycerophosphoglycerol + Hexadecenoate (n-C16:1) in the cytosol. Lysophospholipase L2 2 acylglycerophosphoglycerol n C16 1 (EC 3.1.1.5), encoded by Aliivibrio_finisterrensis_MAG_01__testmultiplegenomes.RAST.CDS.1002.
- H2O + 2-Acyl-sn-glycero-3-phosphoglycerol (n-C18:0) ⇌ H+ + Glycerophosphoglycerol + Octadecanoate (n-C18:0) in the cytosol. Lysophospholipase L2 2 acylglycerophosphoglycerol n C18 0 (EC 3.1.1.5), encoded by Aliivibrio_finisterrensis_MAG_01__testmultiplegenomes.RAST.CDS.1002.
- H2O + 2-Acyl-sn-glycero-3-phosphoglycerol (n-C18:1) ⇌ H+ + Glycerophosphoglycerol + Octadecenoate (n-C18:1) in the cytosol. Lysophospholipase L2 2 acylglycerophosphoglycerol n C18 1 (EC 3.1.1.5), encoded by Aliivibrio_finisterrensis_MAG_01__testmultiplegenomes.RAST.CDS.1002.
- H2O + 1-octadec-11-enoyl-sn-glycerol 3-phosphate ⇌ 2 H+ + Glycerol 3-phosphate + Octadecenoate (n-C18:1) in the cytosol. Lysophospholipase L1 2 acylglycerophosphotidate n C18 1 periplasm (EC 3.1.1.5), encoded by Aliivibrio_finisterrensis_MAG_01__testmultiplegenomes.RAST.CDS.1002.
- Glycerol 3-phosphate + Myristoyl-ACP (n-C14:0ACP) → ACP + 1-tetradecanoyl-sn-glycerol 3-phosphate in the cytosol. glycerol 3 phosphate acyltransferase C14 0 (EC 2.3.1.15), encoded by Aliivibrio_finisterrensis_MAG_01__testmultiplegenomes.RAST.CDS.1149.
- H2O + 1-tetradecanoyl-sn-glycerol 3-phosphate ⇌ H+ + Glycerol 3-phosphate + Tetradecanoate (n-C14:0) in the cytosol. Lysophospholipase L1 2 acylglycerophosphotidate n C14 0 periplasm (EC 3.1.1.5), encoded by Aliivibrio_finisterrensis_MAG_01__testmultiplegenomes.RAST.CDS.1002.
- 2 H+ + Glycerol 3-phosphate + Cis-tetradec-7-enoyl-[acyl-carrier protein] (n-C14:1) → ACP + 1-tetradec-7-enoyl-sn-glycerol 3-phosphate in the cytosol. glycerol 3 phosphate acyltransferase C14 1 (EC 2.3.1.15), encoded by Aliivibrio_finisterrensis_MAG_01__testmultiplegenomes.RAST.CDS.1149.
- H2O + 1-tetradec-7-enoyl-sn-glycerol 3-phosphate → 2 H+ + Glycerol 3-phosphate + Tetradecenoate (n-C14:1) in the cytosol. Lysophospholipase L1 2 acylglycerophosphotidate n C14 1 periplasm (EC 3.1.1.5), encoded by Aliivibrio_finisterrensis_MAG_01__testmultiplegenomes.RAST.CDS.1002.
- 2 H+ + Glycerol 3-phosphate + Palmitoyl-ACP (n-C16:0ACP) → ACP + 1-hexadecanoyl-sn-glycerol 3-phosphate in the cytosol. glycerol 3 phosphate acyltransferase C16 0 (EC 2.3.1.15), encoded by Aliivibrio_finisterrensis_MAG_01__testmultiplegenomes.RAST.CDS.1149.
- H2O + 1-hexadecanoyl-sn-glycerol 3-phosphate ⇌ 2 H+ + Glycerol 3-phosphate + Hexadecanoate (n-C16:0) in the cytosol. Lysophospholipase L1 2 acylglycerophosphotidate n C16 0 periplasm (EC 3.1.1.5), encoded by Aliivibrio_finisterrensis_MAG_01__testmultiplegenomes.RAST.CDS.1002.
- 2 H+ + Glycerol 3-phosphate + Cis-hexadec-9-enoyl-[acyl-carrier protein] (n-C16:1) → ACP + 1-hexadec-9-enoyl-sn-glycerol 3-phosphate in the cytosol. glycerol 3 phosphate acyltransferase C16 1 (EC 2.3.1.15), encoded by Aliivibrio_finisterrensis_MAG_01__testmultiplegenomes.RAST.CDS.1149.
- H2O + 1-hexadec-9-enoyl-sn-glycerol 3-phosphate ⇌ 2 H+ + Glycerol 3-phosphate + Hexadecenoate (n-C16:1) in the cytosol. Lysophospholipase L1 2 acylglycerophosphotidate n C16 1 periplasm (EC 3.1.1.5), encoded by Aliivibrio_finisterrensis_MAG_01__testmultiplegenomes.RAST.CDS.1002.
- H+ + Glycerol 3-phosphate + Octadecanoyl-ACP (n-C18:0ACP) → ACP + 1-octadecanoyl-sn-glycerol 3-phosphate in the cytosol. glycerol 3 phosphate acyltransferase C18 0 (EC 2.3.1.15), encoded by Aliivibrio_finisterrensis_MAG_01__testmultiplegenomes.RAST.CDS.1149.
- H2O + 1-octadecanoyl-sn-glycerol 3-phosphate ⇌ H+ + Glycerol 3-phosphate + Octadecanoate (n-C18:0) in the cytosol. Lysophospholipase L1 2 acylglycerophosphotidate n C18 0 periplasm (EC 3.1.1.5), encoded by Aliivibrio_finisterrensis_MAG_01__testmultiplegenomes.RAST.CDS.1002.
- 2 H+ + Glycerol 3-phosphate + Cis-octadec-11-enoyl-[acyl-carrier protein] (n-C18:1) → ACP + 1-octadec-11-enoyl-sn-glycerol 3-phosphate in the cytosol. glycerol 3 phosphate acyltransferase C18 1 (EC 2.3.1.15), encoded by Aliivibrio_finisterrensis_MAG_01__testmultiplegenomes.RAST.CDS.1149.
- H+ + 1-octadec-11-enoyl-sn-glycerol 3-phosphate + Cis-octadec-11-enoyl-[acyl-carrier protein] (n-C18:1) → ACP + 1,2-dioctadec-11-enoyl-sn-glycerol 3-phosphate in the cytosol. 1 octadec 7 enoyl sn glycerol 3 phosphate O acyltransferase n C18 1 (EC 2.3.1.51), encoded by Aliivibrio_finisterrensis_MAG_01__testmultiplegenomes.RAST.CDS.338.
- CTP + 1,2-dioctadec-11-enoyl-sn-glycerol 3-phosphate → H+ + Diphosphate + CDP-1,2-dioctadec-11-enoylglycerol in the cytosol. CDP diacylglycerol synthetase n C18 1 (EC 2.7.7.41), encoded by Aliivibrio_finisterrensis_MAG_01__testmultiplegenomes.RAST.CDS.815.
- H+ + Glycerol 3-phosphate + Glycerol → H2O + Glycerophosphoglycerol in the cytosol. Glycerophosphodiester phosphodiesterase (EC 3.1.4.46), encoded by unknown gene.
- H2O + 2-tetradecanoyl-sn-glycerol 3-phosphate ⇌ 2 H+ + Glycerol 3-phosphate + Tetradecanoate (n-C14:0) in the cytosol. Lysophospholipase L2 2 acylglycerophosphotidate n C14 0 (EC 3.1.1.5), encoded by Aliivibrio_finisterrensis_MAG_01__testmultiplegenomes.RAST.CDS.1002.
- H2O + 2-hexadecanoyl-sn-glycerol 3-phosphate ⇌ 2 H+ + Glycerol 3-phosphate + Hexadecanoate (n-C16:0) in the cytosol. Lysophospholipase L2 2 acylglycerophosphotidate n C16 0 (EC 3.1.1.5), encoded by Aliivibrio_finisterrensis_MAG_01__testmultiplegenomes.RAST.CDS.1002.
- H2O + 2-hexadec-9-enoyl-sn-glycerol 3-phosphate ⇌ 2 H+ + Glycerol 3-phosphate + Hexadecenoate (n-C16:1) in the cytosol. Lysophospholipase L2 2 acylglycerophosphotidate n C16 1 (EC 3.1.1.5), encoded by Aliivibrio_finisterrensis_MAG_01__testmultiplegenomes.RAST.CDS.1002.
- H2O + 2-octadecanoyl-sn-glycerol 3-phosphate ⇌ 2 H+ + Glycerol 3-phosphate + Octadecanoate (n-C18:0) in the cytosol. Lysophospholipase L2 2 acylglycerophosphotidate n C18 0 (EC 3.1.1.5), encoded by Aliivibrio_finisterrensis_MAG_01__testmultiplegenomes.RAST.CDS.1002.
- H2O + 2-octadec-11-enoyl-sn-glycerol 3-phosphate ⇌ 2 H+ + Glycerol 3-phosphate + Octadecenoate (n-C18:1) in the cytosol. Lysophospholipase L2 2 acylglycerophosphotidate n C18 1 (EC 3.1.1.5), encoded by Aliivibrio_finisterrensis_MAG_01__testmultiplegenomes.RAST.CDS.1002.
- Glycerol 3-phosphate + CDP-1,2-dioctadecanoylglycerol → CMP + Phosphatidylglycerophosphate (dioctadecanoyl, n-C18:0) in the cytosol. Phosphatidylglycerol synthase n C18 0 (EC 2.7.8.5), encoded by unknown gene.
- H2O + Phosphatidylglycerophosphate (dioctadecanoyl, n-C18:0) → H+ + Phosphate + Phosphatidylglycerol (dioctadecanoyl, n-C18:0) in the cytosol. phosphatidylglycerol phosphate phosphatase periplasm n C18 0 (EC 3.1.3.27), encoded by Aliivibrio_finisterrensis_MAG_01__testmultiplegenomes.RAST.CDS.891.
- 2 Phosphatidylglycerol (dioctadecanoyl, n-C18:0) → Glycerol + Cardiolipin (tetraoctadecanoyl, n-C18:0) in the cytosol. stearoyl cardiolipin synthase, encoded by unknown gene.
- H+ + Glycerol 3-phosphate + Palmitoyl-CoA (n-C16:0CoA) → CoA + 1-hexadecanoyl-sn-glycerol 3-phosphate in the cytosol. glycerol 3 phosphate acyl coa acyltransferase 16 0 (EC 2.3.1.15), encoded by Aliivibrio_finisterrensis_MAG_01__testmultiplegenomes.RAST.CDS.1149.
- Glycerol 3-phosphate + Tetradecanoyl-CoA (n-C14:0CoA) → CoA + 1-tetradecanoyl-sn-glycerol 3-phosphate in the cytosol. myristoyl glycerol 3 phosphate O acyltransferase (EC 2.3.1.15), encoded by Aliivibrio_finisterrensis_MAG_01__testmultiplegenomes.RAST.CDS.1149.
- H2O + 2-Acyl-sn-glycero-3-phosphoethanolamine (n-C18:1) ⇌ H+ + Octadecenoate (n-C18:1) + Sn-Glycero-3-phosphoethanolamine in the cytosol. Lysophospholipase L2 2 acylglycerophosphoethanolamine n C18 1 (EC 3.1.1.5), encoded by Aliivibrio_finisterrensis_MAG_01__testmultiplegenomes.RAST.CDS.1002.
- H2O + 1-Acyl-sn-glycero-3-phosphoethanolamine (n-C14:0) ⇌ H+ + Tetradecanoate (n-C14:0) + Sn-Glycero-3-phosphoethanolamine in the cytosol. Lysophospholipase L1 2 acylglycerophosphoethanolamine n C14 0 periplasm (EC 3.1.1.5), encoded by Aliivibrio_finisterrensis_MAG_01__testmultiplegenomes.RAST.CDS.1002.
- H2O + 1-Acyl-sn-glycero-3-phosphoethanolamine (n-C14:1) ⇌ H+ + Tetradecenoate (n-C14:1) + Sn-Glycero-3-phosphoethanolamine in the cytosol. Lysophospholipase L1 2 acylglycerophosphoethanolamine n C14 1 periplasm (EC 3.1.1.5), encoded by Aliivibrio_finisterrensis_MAG_01__testmultiplegenomes.RAST.CDS.1002.
- H2O + 1-Acyl-sn-glycero-3-phosphoethanolamine (n-C16:0) ⇌ H+ + Hexadecanoate (n-C16:0) + Sn-Glycero-3-phosphoethanolamine in the cytosol. Lysophospholipase L1 2 acylglycerophosphoethanolamine n C16 0 periplasm (EC 3.1.1.5), encoded by Aliivibrio_finisterrensis_MAG_01__testmultiplegenomes.RAST.CDS.1002.
- H2O + 1-Acyl-sn-glycero-3-phosphoethanolamine (n-C16:1) ⇌ H+ + Hexadecenoate (n-C16:1) + Sn-Glycero-3-phosphoethanolamine in the cytosol. Lysophospholipase L1 2 acylglycerophosphoethanolamine n C16 1 periplasm (EC 3.1.1.5), encoded by Aliivibrio_finisterrensis_MAG_01__testmultiplegenomes.RAST.CDS.1002.
- H2O + 2-Acyl-sn-glycero-3-phosphoethanolamine (n-C14:0) ⇌ H+ + Tetradecanoate (n-C14:0) + Sn-Glycero-3-phosphoethanolamine in the cytosol. Lysophospholipase L2 2 acylglycerophosphoethanolamine n C14 0 (EC 3.1.1.5), encoded by Aliivibrio_finisterrensis_MAG_01__testmultiplegenomes.RAST.CDS.1002.
- H2O + 2-Acyl-sn-glycero-3-phosphoethanolamine (n-C16:0) ⇌ H+ + Hexadecanoate (n-C16:0) + Sn-Glycero-3-phosphoethanolamine in the cytosol. Lysophospholipase L2 2 acylglycerophosphoethanolamine n C16 0 (EC 3.1.1.5), encoded by Aliivibrio_finisterrensis_MAG_01__testmultiplegenomes.RAST.CDS.1002.
- H2O + 2-Acyl-sn-glycero-3-phosphoethanolamine (n-C16:1) ⇌ H+ + Hexadecenoate (n-C16:1) + Sn-Glycero-3-phosphoethanolamine in the cytosol. Lysophospholipase L2 2 acylglycerophosphoethanolamine n C16 1 (EC 3.1.1.5), encoded by Aliivibrio_finisterrensis_MAG_01__testmultiplegenomes.RAST.CDS.1002.
- H2O + 2-Acyl-sn-glycero-3-phosphoethanolamine (n-C18:0) ⇌ H+ + Octadecanoate (n-C18:0) + Sn-Glycero-3-phosphoethanolamine in the cytosol. Lysophospholipase L2 2 acylglycerophosphoethanolamine n C18 0 (EC 3.1.1.5), encoded by Aliivibrio_finisterrensis_MAG_01__testmultiplegenomes.RAST.CDS.1002.
- H+ + Octadecanoate (n-C18:0) + 2-octadecanoyl-sn-glycerol 3-phosphate → H2O + 1,2-dioctadecanoyl-sn-glycerol 3-phosphate in the cytosol. Phospholipase A1 phosphatidate n C18 0 periplasm (EC 3.1.1.32), encoded by unknown gene.
- CTP + 1,2-dioctadecanoyl-sn-glycerol 3-phosphate → H+ + Diphosphate + CDP-1,2-dioctadecanoylglycerol in the cytosol. CDP diacylglycerol synthetase n C18 0 (EC 2.7.7.41), encoded by Aliivibrio_finisterrensis_MAG_01__testmultiplegenomes.RAST.CDS.815.
- L-Serine + CDP-1,2-dioctadecanoylglycerol → 2 H+ + CMP + Phosphatidylserine (dioctadecanoyl, n-C18:0) in the cytosol. Phosphatidylserine syntase n C18 0 (EC 2.7.8.8), encoded by unknown gene.
- 2 H+ + Phosphatidylserine (dioctadecanoyl, n-C18:0) → CO2 + Phosphatidylethanolamine (dioctadecanoyl, n-C18:0) in the cytosol. Phosphatidylserine decarboxylase n C18 0 (EC 4.1.1.65), encoded by Aliivibrio_finisterrensis_MAG_01__testmultiplegenomes.RAST.CDS.99.
- H+ + Octadecanoate (n-C18:0) + 1-Acyl-sn-glycero-3-phosphoglycerol (n-C18:0) → H2O + Phosphatidylglycerol (dioctadecanoyl, n-C18:0) in the cytosol. Phospholipase A2 phosphatidylglycerol n C18 0 periplasm (EC 3.1.1.4), encoded by unknown gene.
- ATP + CoA + Hexadecenoate (n-C16:1) → Diphosphate + AMP + Hexadecenoyl-CoA (n-C16:1CoA) in the cytosol. fatty acid CoA ligase hexadecenoate peroxisomal, encoded by Aliivibrio_finisterrensis_MAG_01__testmultiplegenomes.RAST.CDS.1361 or Aliivibrio_finisterrensis_MAG_01__testmultiplegenomes.RAST.CDS.1369 or Aliivibrio_finisterrensis_MAG_01__testmultiplegenomes.RAST.CDS.644 or Aliivibrio_finisterrensis_MAG_01__testmultiplegenomes.RAST.CDS.1524.
- ATP + CoA + Octadecenoate (n-C18:1) → Diphosphate + AMP + Octadecenoyl-CoA (n-C18:1CoA) in the cytosol. fatty acid CoA ligase octadecenoate, encoded by Aliivibrio_finisterrensis_MAG_01__testmultiplegenomes.RAST.CDS.1361 or Aliivibrio_finisterrensis_MAG_01__testmultiplegenomes.RAST.CDS.644 or Aliivibrio_finisterrensis_MAG_01__testmultiplegenomes.RAST.CDS.1369 or Aliivibrio_finisterrensis_MAG_01__testmultiplegenomes.RAST.CDS.1524.
- CTP + 1,2-ditetradecanoyl-sn-glycerol 3-phosphate → H+ + Diphosphate + CDP-1,2-ditetradecanoylglycerol in the cytosol. CDP diacylglycerol synthetase n C14 0 (EC 2.7.7.41), encoded by Aliivibrio_finisterrensis_MAG_01__testmultiplegenomes.RAST.CDS.815.
- NAD+ + Myristoyl-ACP (n-C14:0ACP) → 2 H+ + NADH + Cis-tetradec-7-enoyl-[acyl-carrier protein] (n-C14:1) in the cytosol. Myristoyl acyl carrier protein synthase, encoded by unknown gene.
- H2O + Cis-tetradec-7-enoyl-[acyl-carrier protein] (n-C14:1) → (R)-3-Hydroxytetradecanoyl-[acyl-carrier protein] in the cytosol. 3R 3 Hydroxypalmitoyl acyl carrier protein hydro lyase, encoded by unknown gene.
- 3hoctdecACP ⇌ H2O + Trans-octadec-2-enoyl-[acyl-carrier protein] in the cytosol. trans Octodec 2 enoyl ACP hydro lyase (EC 4.2.1.0), encoded by Aliivibrio_finisterrensis_MAG_01__testmultiplegenomes.RAST.CDS.821.
- (R)-3-Hydroxyoctadecanoyl-[acyl-carrier protein] ⇌ H2O + Trans-octadec-2-enoyl-[acyl-carrier protein] in the cytosol. 3 hydroxyacyl acyl carrier protein dehydratase n C18 0 (EC 4.2.1.61), encoded by Aliivibrio_finisterrensis_MAG_01__testmultiplegenomes.RAST.CDS.821.